Tetrahydrofolate biosynthesis in Gallus gallus

Class: Cofactor biosynthesis. Proteins placed by automatic annotation (unreviewed entries).

Sub-pathway: 5,6,7,8-tetrahydrofolate from 7,8-dihydrofolate
Step 1 of 1: dihydrofolate reductase (EC 1.5.1.3). Genes: A3RKL3, RCJMB04_7a10 (Q5ZLA3)
  (6S)-5,6,7,8-tetrahydrofolate + NADP(+) = 7,8-dihydrofolate + NADPH + H(+) [RHEA:15009]
